lupeol biosynthesis

Organism: Prunus avium
Source: SweetcherryCyc enzyme list, placed on PMN pathways by enzyme name (computationally predicted pathway/genome database)

Steps:
1. (3S)-2,3-epoxy-2,3-dihydrosqualene => lupeol (EC 5.4.99.41; RXN-111)
   enzyme: lupeol synthase, encoded by PAV_SC0000045.1_G380.1.MK, PAV_SC0000843.1_G910.1.MK

Genes (2): PAV_SC0000045.1_G380.1.MK, PAV_SC0000843.1_G910.1.MK

Identifier: PWY-112
Pathway class: Triterpenoid Biosynthesis
Evidence in the reference record: experimental
References: PMID 10930257, 9883589

Summary (from the reference record of this pathway):
General Information: Thousands of nonsteroidal triterpenes have been identified and, in spite of their elusive functions, the ubiquity of these compounds among higher plants implies that they are essential. Lupeol is a pentacyclic triterpene present in plants but not fungi and animals. Lupeol displays anti-inflammatory properties when administered to rats, yet, unlike other non-steroidal anti-inflammatory drugs, had no antinociceptive, anti-pyretic and ulcerogenic actions [PMID 11378285]. Lupeol was also reported to be involved in apoptosis [PMID 14719056]. Key Notes on the Enzymes: Lupeol is synthesized by oxidosqualene cyclases from oxidosqualene. These enzymes catalyze the cyclization, rearrangement and deprotonation of oxidosqualene to simultaneously form a variety of triterpene compounds in varying amounts. The first lupeol synthase identified from Arabidopsis thaliana was thus shown to catalyze the formation of -not only- lupeol but lupan-3β,20-diol, β-amyrin, germanicol, taraxasterol and Ψ-taraxasterol [PMID 10930257].
